Organism: Mus musculus
Source: Rat Genome Database disease ontology annotations
Evidence codes: ISO sequence orthology

Genes annotated directly (52):
- Aspg (asparaginase): ISO from CTD PMID:2187653
- Sin3a (SIN3 transcription regulator family member A): ISO from ClinVar PMID:25741868
- Tmprss15 (transmembrane protease, serine 15): ISO from ClinVar PMID:11719902
- Mmachc (methylmalonic aciduria cblC type, with homocystinuria): ISO from ClinVar PMID:25741868
- Actg2 (actin, gamma 2, smooth muscle, enteric): ISO from ClinVar PMID:25741868
- Hmbs (hydroxymethylbilane synthase): ISO from ClinVar PMID:11013452
- Tacr1 (tachykinin receptor 1): ISO from CTD PMID:15680276
- Pyy (peptide YY): ISO from CTD PMID:33581213
- Samd9l (sterile alpha motif domain containing 9-like): ISO from ClinVar PMID:25741868
- Kcna1 (potassium voltage-gated channel, shaker-related subfamily, member 1): ISO from ClinVar PMID:28492532
- Nod2 (nucleotide-binding oligomerization domain containing 2): ISO from ClinVar PMID:25741868
- Fgfr2 (fibroblast growth factor receptor 2): ISO from ClinVar PMID:11781872
- Igf1r (insulin-like growth factor I receptor): ISO from ClinVar PMID:25741868
- Fbp1 (fructose bisphosphatase 1): ISO from ClinVar PMID:23881342
- Dld (dihydrolipoamide dehydrogenase): ISO from ClinVar PMID:11186938
- Acadm (acyl-Coenzyme A dehydrogenase, medium chain): ISO from ClinVar PMID:11346377
- Dbt (dihydrolipoamide branched chain transacylase E2): ISO from ClinVar PMID:16579849
- Efemp1 (epidermal growth factor-containing fibulin-like extracellular matrix protein 1): ISO from ClinVar PMID:28492532
- Tubb4a (tubulin, beta 4A class IVA): ISO from ClinVar PMID:22791712
- Alg3 (ALG3 alpha-1,3- mannosyltransferase): ISO from ClinVar PMID:25741868
- Ifng (interferon gamma): ISO from CTD PMID:3091246
- Cftr (CF transmembrane conductance regulator): ISO from ClinVar PMID:25741868
- Aire (autoimmune regulator): ISO from ClinVar PMID:25741868
- Tac1 (tachykinin 1): ISO from CTD PMID:31738934
- Abcb11 (ATP-binding cassette, sub-family B member 11): ISO from ClinVar PMID:18395098
- Nsd1 (nuclear receptor-binding SET-domain protein 1): ISO from ClinVar PMID:12464997
- Ano5 (anoctamin 5): ISO from ClinVar PMID:28492532
- Ifna2 (interferon alpha 2): ISO from CTD PMID:8759893
- Fra10ac1 (FRA10A associated CGG repeat 1): ISO from ClinVar PMID:25741868
- Abcb1a (ATP-binding cassette, sub-family B member 1A): ISO from CTD PMID:21840870
- Fut2 (fucosyltransferase 2): onset, ISO PMID:30376117
- Ehmt1 (euchromatic histone methyltransferase 1): ISO from ClinVar PMID:25741868
- Pogz (pogo transposable element with ZNF domain): ISO from ClinVar PMID:26077850
- Abl1 (Abl proto-oncogene 1, non-receptor tyrosine kinase): ISO from ClinVar PMID:25741868
- Mybpc3 (myosin binding protein C, cardiac): ISO from ClinVar PMID:15519027
- Sptbn1 (spectrin beta, non-erythrocytic 1): ISO from ClinVar PMID:25741868
- Lpl (lipoprotein lipase): ISO from ClinVar PMID:25034063
- Slc37a4 (solute carrier family 37 (glucose-6-phosphate transporter), member 4): ISO from ClinVar PMID:25741868
- Slc25a46 (solute carrier family 25, member 46): ISO from ClinVar PMID:25741868
- Ar (androgen receptor): ISO from ClinVar PMID:10359561
- mt-Tl1 (tRNA leucine 1, mitochondrial): ISO from ClinVar PMID:10799437
- Cacna1a (calcium channel, voltage-dependent, P/Q type, alpha 1A subunit): ISO from ClinVar PMID:26467025
- Nalcn (sodium leak channel, non-selective): ISO from ClinVar PMID:25683120
- Clcnkb (chloride channel, voltage-sensitive Kb): ISO from ClinVar PMID:25741868
- Mpi (mannose phosphate isomerase): ISO from ClinVar PMID:25741868
- Agxt (alanine-glyoxylate aminotransferase): ISO from ClinVar PMID:25741868
- Ass1 (argininosuccinate synthetase 1): ISO from ClinVar PMID:12815590
- Kdm5c (lysine demethylase 5C): ISO from ClinVar PMID:19826449
- Actg1 (actin, gamma, cytoplasmic 1): ISO from ClinVar PMID:25741868
- Znfx1 (zinc finger, NFX1-type containing 1): ISO from ClinVar PMID:25741868
- Tcf20 (transcription factor 20): ISO from ClinVar PMID:25741868
- Gnrh1 (gonadotropin releasing hormone 1): ISO from CTD PMID:12910066

Genes annotated directly: ISO from ClinVar (9):
Shank3 Mtor Kmt2a Megf10 Amn Hivep2 Taf1 Slc16a1 Smc1a

Further genes annotated to more specific terms (12):
Hexb, Gdf15, Psmb9, Pus7, Selenon, Trpm4, Col1a1, Ugp2, Mvk, Ccdc39, Vwf, Mrtfb

Disease: Vomiting
The forcible expulsion of the contents of the STOMACH through the MOUTH.
Identifier: DOID:9008385
Synonyms: Emesis
Parent terms: is a Digestive Signs and Symptoms
Child terms with annotated genes: Cyclic Vomiting Syndrome (1); Morning Sickness (10); Hematemesis (2)
